Anaplerotic Reactions in Methylomarinum vadi IT 4
Subsystem of EMBL GEMs Methylomarinum vadi IT 4, a genome-scale metabolic model of Methylomarinum vadi IT 4. It holds 4 reactions and 4 genes.
The model file names no subsystems; reactions are grouped by the subsystem or pathway that their identifiers have in BiGG, VMH, KEGG or MetaCyc, so a group may be only a fragment of its pathway.

- L-Malate + NAD+ -> CO2 + NADH + Pyruvate in the cytosol. Malic enzyme (NAD) (EC 1.1.1.39), no gene assigned.
- H2O + Diphosphate -> H+ + 2 Phosphate in the cytosol. Inorganic diphosphatase (EC 3.6.1.1), encoded by WP_031433403.1 or WP_031435508.1 or WP_031435717.1.
- H2O + Inorganic triphosphate -> H+ + Phosphate + Diphosphate in the cytosol. Inorganic triphosphatase (EC 3.6.1.25), encoded by WP_031433403.1 or WP_031435508.1.
- CO2 + H2O + Phosphoenolpyruvate -> H+ + Oxaloacetate + Phosphate in the cytosol. Phosphoenolpyruvate carboxylase (EC 4.1.1.31), encoded by WP_036300748.1.